Organism: Actinidia chinensis
Source: MapMan bin assignment (PLAZA 5.0)

Genes assigned to this bin (8):
Actinidia40155 Actinidia24973 Actinidia08512 Actinidia05216 Actinidia23504 Actinidia02020 Actinidia36811 Actinidia08878

MapMan bin: RNA biosynthesis > transcriptional regulation > NF-Y transcription factor complex > component NF-YC
Identifier: 15.5.49.3
Parent bin: RNA biosynthesis > transcriptional regulation > NF-Y transcription factor complex
